Organism: Arthrobacter oryzae. Proteins placed by automatic annotation (unreviewed entries).

Sub-pathway: succinyl-CoA from 2-oxoglutarate (dehydrogenase route)
Step 1 of 1: dihydrolipoyllysine-residue succinyltransferase (EC 2.3.1.61); oxoglutarate dehydrogenase (succinyl-transferring) (EC 1.2.4.2). Genes: D7003_08200 (A0A3N0C3A8)
  N(6)-[(R)-dihydrolipoyl]-L-lysyl-[protein] + succinyl-CoA = N(6)-[(R)-S(8)-succinyldihydrolipoyl]-L-lysyl-[protein] + CoA [RHEA:15213]
  N(6)-[(R)-lipoyl]-L-lysyl-[protein] + 2-oxoglutarate + H(+) = N(6)-[(R)-S(8)-succinyldihydrolipoyl]-L-lysyl-[protein] + CO2 [RHEA:12188]

Sub-pathway: succinate from succinyl-CoA (ligase route)
Step 1 of 1: succinate--CoA ligase (ADP-forming) (EC 6.2.1.5); succinate--CoA ligase (GDP-forming) (EC 6.2.1.4). Genes: sucC (D7003_11365, A0A3N0BXJ6), sucD (D7003_11370, A0A3N0BYR7)
  succinate + ATP + CoA = succinyl-CoA + ADP + phosphate [RHEA:17661]
  GTP + succinate + CoA = succinyl-CoA + GDP + phosphate [RHEA:22120]

Sub-pathway: fumarate from succinate (eukaryal route)
Step 1 of 1: succinate dehydrogenase (EC 1.3.5.1). Genes: D7003_04555 (A0A3N0C5F8)
  a quinone + succinate = fumarate + a quinol [RHEA:40523]

Sub-pathway: (S)-malate from fumarate
Step 1 of 1: fumarate hydratase (EC 4.2.1.2). Genes: fumC (D7003_04845, A0A3N0C5C0)
  (S)-malate = fumarate + H2O [RHEA:12460]

Sub-pathway: oxaloacetate from (S)-malate (quinone route)
Step 1 of 1: malate dehydrogenase (quinone) (EC 1.1.5.4). Genes: mqo (D7003_03290, A0A3N0C615)
  (S)-malate + a quinone = a quinol + oxaloacetate [RHEA:46012]

Sub-pathway: isocitrate from oxaloacetate
Step 1 of 2: citrate synthase (unknown stereospecificity) (EC 2.3.3.16); citrate (Si)-synthase (EC 2.3.3.1). Genes: D7003_15335 (A0A3N0BR13), D7003_12310 (A0A3N0BW95)
  oxaloacetate + acetyl-CoA + H2O = citrate + CoA + H(+) [RHEA:16845]
Step 2 of 2: aconitate hydratase (EC 4.2.1.3). Genes: D7003_16035 (A0A3N0BRM9)
  citrate = D-threo-isocitrate [RHEA:10336]

Pathway: tricarboxylic acid cycle (carbohydrate metabolism) in Arthrobacter oryzae.
